Glycine, serine, alanine, and threonine metabolism in Streptomyces tsukubensis F601
Subsystem of EMBL GEMs Streptomyces tsukubensis F601, a genome-scale metabolic model of Streptomyces tsukubensis F601. It holds 4 reactions and 6 genes.
The model file names no subsystems; reactions are grouped by the subsystem or pathway that their identifiers have in BiGG, VMH, KEGG or MetaCyc, so a group may be only a fragment of its pathway.

reaction | equation | compartment | EC | gene rule | PMID
GLYATi: Glycine C acetyltransferase  irreversible | L-2-Amino-3-oxobutanoate + CoA => Acetyl-CoA + Glycine | cytosol | 2.3.1.37 | WP_077963894.1 | -
HSDx | L-Homoserine + NAD+ <=> L-Aspartate 4-semialdehyde + H+ + NADH | cytosol | 1.1.1.3 | WP_077973900.1 | -
THRA2i: L-allo-Threonine Aldolase | L-Allo-threonine => Acetaldehyde + Glycine | cytosol | 4.1.2.5 | WP_077967716.1 or WP_077970530.1 or WP_077974040.1 or WP_077974237.1 | -
THRAi: Threonine aldolase | L-Threonine => Acetaldehyde + Glycine | cytosol | 4.1.2.5 | WP_077967716.1 or WP_077970530.1 or WP_077974040.1 or WP_077974237.1 | -